# Cytoskeleton organisation > microtubular network > microtubule Tubulin heterodimer formation > Augmin gamma-Tubulin Ring Complex recruiting complex > component AUG6

Organism: Lonicera japonica
Source: MapMan bin assignment (PLAZA 5.0)

Genes assigned to this bin (1):
- Lj7A605G77

Identifier: 20.1.2.2.6
Parent bin: Cytoskeleton organisation > microtubular network > microtubule Tubulin heterodimer formation > Augmin gamma-Tubulin Ring Complex recruiting complex
